MapMan bin: Cell wall organisation > cellulose > cellulose synthase complex (CSC) > CSC components > class-A endo-1,4-beta-glucanase (KOR)
Species: Schrenkiella parvula
Database: MapMan bin assignment (PLAZA 5.0)
Identifier: 21.1.1.1.2
Parent bin: Cell wall organisation > cellulose > cellulose synthase complex (CSC) > CSC components

Genes assigned to this bin (3):
- Sp5g20520
- Sp6g10990
- Sp7g22240
